Pantothenate/CoA biosynthesis in Akkermansiaceae bacterium AJA081-3

Genome GCA_017798145.1 (Verrucomicrobiota); 7 of 13 orthologous groups present.

- PanB, Ketopantoate hydroxymethyltransferase (COG0413; EC 2.1.2.11): HZ994_06435 (QTN31979.1, 258 aa), HZ994_12300 (QTN33063.1, 268 aa)
  (6R)-5,10-methylene-5,6,7,8-tetrahydrofolate + 3-methyl-2-oxobutanoate + H2O = 2-dehydropantoate + (6S)-5,6,7,8-tetrahydrofolate
- PanE, Ketopantoate reductase (COG1893; EC 1.1.1.169): HZ994_10565 (QTN32756.1, 309 aa)
  (R)-pantoate + NADP(+) = 2-dehydropantoate + NADPH + H(+)
- PanD, Aspartate 1-decarboxylase (COG0853; EC 4.1.1.11): HZ994_17185 (QTN33977.1, 124 aa)
  L-aspartate + H(+) = beta-alanine + CO2
- PanC, Pantothenate synthetase (pantoate--beta-alanine ligase, AMP-forming) (COG0414; EC 6.3.2.1): HZ994_15725 (QTN33698.1, 277 aa)
  (R)-pantoate + beta-alanine + ATP = (R)-pantothenate + AMP + diphosphate + H(+)
- CoaBC, Phosphopantothenoylcysteine synthetase (COG0452; EC 4.1.1.36;EC 6.3.2.5): HZ994_01715 (QTN31093.1, 175 aa), HZ994_07140 (QTN32111.1, 207 aa)
  N-[(R)-4-phosphopantothenoyl]-L-cysteine + H(+) = (R)-4'-phosphopantetheine + CO2; (R)-4'-phosphopantothenate + L-cysteine + CTP = N-[(R)-4-phosphopantothenoyl]-L-cysteine + CMP + diphosphate + H(+)
- CoaD, Phosphopantetheine adenylyltransferase (COG0669; EC 2.7.7.3): HZ994_05340 (QTN31772.1, 165 aa)
  (R)-4'-phosphopantetheine + ATP + H(+) = 3'-dephospho-CoA + diphosphate
- CoaE, Dephospho-CoA kinase (COG0237; EC 2.7.1.24): HZ994_04625 (QTN31636.1, 651 aa)
  3'-dephospho-CoA + ATP = ADP + CoA + H(+)
Not found in this genome: GadA (COG0076), aPPS (COG1701), CoaA (COG1072), PanK (COG5146), PoK (COG1829), CAB4 (COG1019)
